# Photosynthesis > photophosphorylation > photosystem II > photosynthetic acclimation > non-photochemical quenching (NPQ) > qE/qZ-type quenching > regulatory protein (FLAP1)

Organism: Schrenkiella parvula
Source: MapMan bin assignment (PLAZA 5.0)

Genes assigned to this bin (1):
- SpUn0001_0400

Identifier: 1.1.1.5.3.1.4
Parent bin: Photosynthesis > photophosphorylation > photosystem II > photosynthetic acclimation > non-photochemical quenching (NPQ) > qE/qZ-type quenching
